Organism: Candidatus Nitrosopumilus salarius BD31. Proteins placed by automatic annotation (unreviewed entries).

Sub-pathway: L-histidine from 5-phospho-alpha-D-ribose 1-diphosphate
Step 1 of 9: ATP phosphoribosyltransferase (EC 2.4.2.17). Genes: hisG (BD31_I0657, I3D1S1)
  1-(5-phospho-beta-D-ribosyl)-ATP + diphosphate = 5-phospho-alpha-D-ribose 1-diphosphate + ATP [RHEA:18473]
Step 3 of 9: phosphoribosyl-AMP cyclohydrolase (EC 3.5.4.19). Genes: hisI (BD31_I0649, I3D1Q7)
  1-(5-phospho-beta-D-ribosyl)-5'-AMP + H2O = 1-(5-phospho-beta-D-ribosyl)-5-[(5-phospho-beta-D-ribosylamino)methylideneamino]imidazole-4-carboxamide [RHEA:20049]
Step 4 of 9: 1-(5-phosphoribosyl)-5-[(5-phosphoribosylamino)methylideneamino]imidazole-4-carboxamide isomerase (EC 5.3.1.16). Genes: hisA (BD31_I0651, I3D1N3)
  1-(5-phospho-beta-D-ribosyl)-5-[(5-phospho-beta-D-ribosylamino)methylideneamino]imidazole-4-carboxamide = 5-[(5-phospho-1-deoxy-D-ribulos-1-ylimino)methylamino]-1-(5-phospho-beta-D-ribosyl)imidazole-4-carboxamide [RHEA:15469]
Step 5 of 9: imidazole glycerol-phosphate synthase (EC 4.3.2.10). Genes: hisF (BD31_I0650, I3D1N4)
  5-[(5-phospho-1-deoxy-D-ribulos-1-ylimino)methylamino]-1-(5-phospho-beta-D-ribosyl)imidazole-4-carboxamide + L-glutamine = D-erythro-1-(imidazol-4-yl)glycerol 3-phosphate + 5-amino-1-(5-phospho-beta-D-ribosyl)imidazole-4-carboxamide + L-glutamate + H(+) [RHEA:24793]
Step 5 of 9: imidazole glycerol-phosphate synthase (EC 4.3.2.10); glutaminase (EC 3.5.1.2). Genes: hisH (BD31_I0652, I3D1Q5)
  5-[(5-phospho-1-deoxy-D-ribulos-1-ylimino)methylamino]-1-(5-phospho-beta-D-ribosyl)imidazole-4-carboxamide + L-glutamine = D-erythro-1-(imidazol-4-yl)glycerol 3-phosphate + 5-amino-1-(5-phospho-beta-D-ribosyl)imidazole-4-carboxamide + L-glutamate + H(+) [RHEA:24793]
  L-glutamine + H2O = L-glutamate + NH4(+) [RHEA:15889]
Step 6 of 9: imidazoleglycerol-phosphate dehydratase (EC 4.2.1.19). Genes: hisB (BD31_I0653, I3D1Q8)
  D-erythro-1-(imidazol-4-yl)glycerol 3-phosphate = 3-(imidazol-4-yl)-2-oxopropyl phosphate + H2O [RHEA:11040]
Step 9 of 9: histidinol dehydrogenase (EC 1.1.1.23). Genes: hisD (BD31_I0656, I3D1P9)
  L-histidinol + 2 NAD(+) + H2O = L-histidine + 2 NADH + 3 H(+) [RHEA:20641]

Pathway: L-histidine biosynthesis (amino-acid biosynthesis) in Candidatus Nitrosopumilus salarius BD31.
